Organism: Acanthochromis polyacanthus. Proteins placed by automatic annotation (unreviewed entries).

Member: aldose 1-epimerase (EC 5.1.3.3). Genes: ENSAPOG00000024120.1 (A0A3Q1I505)
  alpha-D-glucose = beta-D-glucose [RHEA:10264]
  alpha-D-galactose = beta-D-galactose [RHEA:28675]
Member: UDP-glucose--hexose-1-phosphate uridylyltransferase (EC 2.7.7.12). Genes: ENSAPOG00000019738.1 (A0A3Q1GNP4)
  alpha-D-galactose 1-phosphate + UDP-alpha-D-glucose = alpha-D-glucose 1-phosphate + UDP-alpha-D-galactose [RHEA:13989]
Member: UDP-glucose 4-epimerase (EC 5.1.3.2); UDP-N-acetylglucosamine 4-epimerase (EC 5.1.3.7). Genes: ENSAPOG00000001155.1 (A0A3Q1E8X1)
  UDP-alpha-D-glucose = UDP-alpha-D-galactose [RHEA:22168]
  UDP-N-acetyl-alpha-D-glucosamine = UDP-N-acetyl-alpha-D-galactosamine [RHEA:20517]

Pathway: galactose metabolism (carbohydrate metabolism) in Acanthochromis polyacanthus.
